# RNA degradation - Portunus trituberculatus (swimming crab)
KEGG pathway ptru03018
Organism: Portunus trituberculatus (swimming crab) (Eukaryotes > Animals > other Arthropods > Crustaceans)
Projected from a reference pathway through KEGG orthologs, so not all of it need apply to this organism.
Class: Genetic Information Processing > Folding, sorting and degradation

The correct processing, quality control and turnover of cellular RNA molecules are critical to many aspects in the expression of genetic information. In eukaryotes, two major pathways of mRNA decay exist and both pathways are initiated by poly(A) shortening of the mRNA. In the 5' to 3' pathway, this is followed by decapping which then permits the 5' to 3' exonucleolytic degradation of transcripts. In the 3' to 5' pathway, the exosome, a large multisubunit complex, plays a key role. The exosome exists in archaeal cells, too. In bacteria, endoribonuclease E, a key enzyme involved in RNA decay and processing, organizes a protein complex called degradosome. RNase E or R interacts with the phosphate-dependent exoribonuclease polynucleotide phosphorylase, DEAD-box helicases, and additional factors in the RNA-degrading complex.

Interactions and regulation (reference wiring, genes placed by orthology):
- PAN2 binds PAN3.
- 123519323 [PABPC] binds 123498912 [TOB]/123511535 [TOB]/123520784 [TOB].
- 123519323 [PABPC] activates PAN3 by binding.
- 123519323 [PABPC] activates Pop2.

Genes:
- Dcps (123511551): m7GpppX diphosphatase-like [K12584; EC 3.6.1.59]
- Csl4 (123499466): exosome complex component CSL4-like [K07573]
- Rrp4 (123518253): exosome complex component RRP4-like isoform X1 [K03679]
- 123499167: exosome complex component RRP40-like isoform X1 [K03681]
- 123499356: exosome complex component RRP40-like [K03681]
- 123509601: exosome complex component RRP43-like [K12586]
- 123499064: exosome complex component MTR3-like [K12587]
- 123507159: exosome complex component RRP42-like isoform X1 [K12589]
- Ski6 (123500065): exosome complex component RRP41 homolog [K11600]
- Rrp46 (123509886): exosome complex component RRP46-like [K12590]
- 123518664: exosome complex component RRP45A-like isoform X1 [K03678]
- Dis3 (123505820): exosome complex exonuclease RRP44-like [K12585; EC 3.1.13.-]
- Rrp6 (123507118): exosome component 10-like isoform X1 [K12591; EC 3.1.13.-]
- 123505105: nuclear nucleic acid-binding protein C1D-like [K12592]
- 123512079: single-stranded DNA-binding protein-like [K12593]
- 123520150: terminal nucleotidyltransferase 4B-like isoform X1 [K03514; EC 2.7.7.19]
- Mtr4 (123515917): exosome RNA helicase MTR4-like [K12598; EC 5.6.2.6]
- tst (123498974): helicase SKI2W-like [K12599; EC 5.6.2.6]
- 123509797: LOW QUALITY PROTEIN: tetratricopeptide repeat protein 37-like [K12600]
- 123506384: WD repeat-containing protein 61-like [K12602]
- 123515508: uncharacterized protein LOC123515508 isoform X1 [K12603; EC 3.1.13.4]
- Not1 (123498395): CCR4-NOT transcription complex subunit 1-like isoform X1 [K12604]
- 123517568: CCR4-NOT transcription complex subunit 2-like isoform X1 [K12605]
- Not3 (123517706): CCR4-NOT transcription complex subunit 3-like isoform X1 [K12580]
- Cnot4 (123506064): LOW QUALITY PROTEIN: alpha-protein kinase 1-like [K10643; EC 2.3.2.27]
- Pop2 (123507138): CCR4-NOT transcription complex subunit 7-like [K12581]
- Rcd-1 (123513635): LOW QUALITY PROTEIN: CCR4-NOT transcription complex subunit 9-like [K12606]
- Not10 (123506129): CCR4-NOT transcription complex subunit 10-A-like [K12607]
- Rhau (123504545): LOW QUALITY PROTEIN: ATP-dependent DNA/RNA helicase DHX36-like [K14442; EC 5.6.2.6]
- 123506386: poly(A)-specific ribonuclease PARN-like isoform X1 [K01148; EC 3.1.13.4]
- 123510907: LOW QUALITY PROTEIN: pre-piRNA 3'-exonuclease trimmer-like [K01148; EC 3.1.13.4]
- 123498912: protein Tob1-like [K14443]
- 123511535: protein Tob2-like [K14443]
- 123520784: protein BTG3-like [K14443]
- 123519323: polyadenylate-binding protein 4-like [K13126]
- PAN2 (123518171): PAN2-PAN3 deadenylation complex catalytic subunit PAN2-like [K12571; EC 3.1.13.4]
- PAN3 (123506839): PAN2-PAN3 deadenylation complex subunit pan3-like isoform X1 [K12572]
- DCP1 (123516804): mRNA-decapping enzyme 1A-like isoform X1 [K12611; EC 3.-.-.-]
- DCP2 (123503105): m7GpppN-mRNA hydrolase-like [K12613; EC 3.6.1.62]
- me31B (123498165): ATP-dependent RNA helicase me31b-like [K12614; EC 5.6.2.7]
- Edc3 (123502589): enhancer of mRNA-decapping protein 3-like [K12615]
- Ge-1 (123509631): enhancer of mRNA-decapping protein 4-like isoform X1 [K12616]
- 123499685: protein PAT1 homolog 1-like [K12617]
- pcm (123501379): 5'-3' exoribonuclease 1-like isoform X1 [K12618; EC 3.1.13.-]
- Rat1 (123511245): 5'-3' exoribonuclease 2 homolog isoform X1 [K12619; EC 3.1.13.-]
- 123512954: U8 snoRNA-decapping enzyme-like [K16855; EC 3.6.1.62, 3.6.1.64]
- 123513332: U8 snoRNA-decapping enzyme-like [K16855; EC 3.6.1.62, 3.6.1.64]
- LSm1 (123512997): U6 snRNA-associated Sm-like protein LSm1 isoform X1 [K12620]
- 123506124: U6 snRNA-associated Sm-like protein LSm2 [K12621]
- 123511873: U6 snRNA-associated Sm-like protein LSm4 isoform X1 [K12623]
- 123511004: U6 snRNA-associated Sm-like protein LSm5 [K12624]
- 123500027: U6 snRNA-associated Sm-like protein LSm6 [K12625]
- LSm7 (123517920): U6 snRNA-associated Sm-like protein LSm7 isoform X1 [K12626]
- 123509158: LOW QUALITY PROTEIN: U6 snRNA-associated Sm-like protein LSm8 [K12627]
- Eno (123520219): enolase isoform X1 [K01689; EC 4.2.1.11]
- PNPase (123512616): polyribonucleotide nucleotidyltransferase 1, mitochondrial-like [K00962; EC 2.7.7.8]
- Pfk (123504927): ATP-dependent 6-phosphofructokinase-like isoform X1 [K00850; EC 2.7.1.11]
- Hsc70-5 (123519556): stress-70 protein, mitochondrial-like [K04043]
